Organism: Amblyomma triste. Proteins placed by automatic annotation (unreviewed entries).

Sub-pathway: UMP from uridine
Step 1 of 1: uridine/cytidine kinase (EC 2.7.1.48). Genes: A0A023G8J9
  cytidine + ATP = CMP + ADP + H(+) [RHEA:24674]
  uridine + ATP = UMP + ADP + H(+) [RHEA:16825]

Pathway: UMP biosynthesis via salvage pathway (pyrimidine metabolism) in Amblyomma triste.
